Organism: Chloroherpeton thalassium ATCC 35110, genome GCF_000020525.1 (Chlorobiota); 2 of 37 orthologous groups of one pathway present.

- MltE, Lytic murein transglycosylase or regulatory protein (may contain LysM/invasin domain), includes type III secretion system proteins IagB/IpgF/YsaH (COG0741): CTHA_RS14295 (WP_169304692.1, 554 aa)
- YopM, Type III secretion system effector YopM, contains leucine-rich repeats (COG4886): CTHA_RS01125 (WP_012498770.1, 481 aa), CTHA_RS10130 (WP_211204022.1, 855 aa), CTHA_RS11975 (WP_012500833.1, 264 aa)
Not found in this genome: FlgN (COG3418), LcrH (COG6021), LcrQ (COG6030), SctA (COG6009), SctB (COG6010), SctD (COG6011), SctE (COG5613), SctF (COG6012), SctG (COG3126), SctI (COG6013), SctJ (COG4669), SctK (COG6014), SctL (COG1317), SctN (COG1157), SctO (COG6015), SctP (COG6016), SctQ (COG1886), SctR (COG4790), SctS (COG4794), SctT (COG4791), SctU (COG4792), SctV (COG4789), SctW (COG6017), SycN (COG6023), TyeA (COG6024), YlqH (COG2257), YopE (COG6025), YopH (COG5599), YopP (COG6026), YopR (COG6028), YopT (COG6029), YscB (COG6020), YscE (COG6019), YscG (COG6018), YscX (COG6022)

Pathway or system: Type III secretion system.
